MapMan bin: Amino acid metabolism > biosynthesis > serine family > non-photorespiratory serine
Species: Beta vulgaris
Database: MapMan bin assignment (PLAZA 5.0)
Identifier: 4.1.4.1
Parent bin: Amino acid metabolism > biosynthesis > serine family
Child terms with annotated genes: Amino acid metabolism > biosynthesis > serine family > non-photorespiratory serine > phosphoglycerate dehydrogenase (2); Amino acid metabolism > biosynthesis > serine family > non-photorespiratory serine > phosphoserine aminotransferase (1); Amino acid metabolism > biosynthesis > serine family > non-photorespiratory serine > phosphoserine phosphatase (2)

Amino acid metabolism > biosynthesis > serine family > non-photorespiratory serine > phosphoglycerate dehydrogenase (2):
EL10Ac8g19460, EL10Ac9g22288

Amino acid metabolism > biosynthesis > serine family > non-photorespiratory serine > phosphoserine aminotransferase (1):
EL10Ac6g15469

Amino acid metabolism > biosynthesis > serine family > non-photorespiratory serine > phosphoserine phosphatase (2):
EL10Ac1g02367, EL10Ac8g18666
